# glysoja_003267 targets

Organism: Glycine soja
Source: PlantRegMap
Method: promoter scan with the factor's binding motif, no further support

Genes with the motif in their promoter (446):
glysoja_007041, glysoja_019952, glysoja_040336, glysoja_033488, glysoja_004604, glysoja_018660, glysoja_025212, glysoja_001925, glysoja_024895, glysoja_035074, glysoja_010047, glysoja_024016, glysoja_029061, glysoja_011052, glysoja_015319, glysoja_027982, glysoja_043461, glysoja_023074, glysoja_022039, glysoja_045006, glysoja_007387, glysoja_016579, glysoja_047529, glysoja_023156, glysoja_036281,
glysoja_042380, glysoja_016452, glysoja_046364, glysoja_024837, glysoja_047773, glysoja_030335, glysoja_041129, glysoja_011708, glysoja_038266, glysoja_010698, glysoja_017589, glysoja_002141, glysoja_028576, glysoja_048132, glysoja_041376, glysoja_021296, glysoja_022509, glysoja_026632, glysoja_026677, glysoja_022379, glysoja_015318, glysoja_026613, glysoja_008299, glysoja_013050, glysoja_010592,
glysoja_013485, glysoja_040590, glysoja_049381, glysoja_040112, glysoja_049716, glysoja_031247, glysoja_036466, glysoja_029874, glysoja_044025, glysoja_001043, glysoja_003735, glysoja_019623, glysoja_040647, glysoja_010535, glysoja_042290, glysoja_018982, glysoja_036587, glysoja_007405, glysoja_044578, glysoja_048901, glysoja_002479, glysoja_049796, glysoja_017826, glysoja_013020, glysoja_042573,
glysoja_038505, glysoja_025350, glysoja_014281, glysoja_025292, glysoja_000746, glysoja_021729, glysoja_022806, glysoja_031284, glysoja_021559, glysoja_035028, glysoja_006045, glysoja_016752, glysoja_014014, glysoja_014337, glysoja_039026, glysoja_023918, glysoja_001636, glysoja_002882, glysoja_027724, glysoja_028211, glysoja_038969, glysoja_022439, glysoja_017488, glysoja_036787, glysoja_041092,
glysoja_003549, glysoja_034325, glysoja_044023, glysoja_018737, glysoja_044831, glysoja_043383, glysoja_018156, glysoja_004408, glysoja_035511, glysoja_019477, glysoja_009081, glysoja_017233, glysoja_009859, glysoja_037648, glysoja_029514, glysoja_042833, glysoja_025743, glysoja_035297, glysoja_030308, glysoja_047664, glysoja_046528, glysoja_028756, glysoja_019933, glysoja_048408, glysoja_001761,
glysoja_043997, glysoja_046050, glysoja_028777, glysoja_012761, glysoja_045367, glysoja_049335, glysoja_034659, glysoja_013219, glysoja_030987, glysoja_003070, glysoja_027025, glysoja_041700, glysoja_003785, glysoja_014409, glysoja_004696, glysoja_003216, glysoja_021553, glysoja_038131, glysoja_043936, glysoja_040314, glysoja_004115, glysoja_011857, glysoja_003215, glysoja_019267, glysoja_020433,
glysoja_042861, glysoja_021457, glysoja_018673, glysoja_037257, glysoja_045038, glysoja_008402, glysoja_004181, glysoja_031607, glysoja_049315, glysoja_001479, glysoja_024929, glysoja_043682, glysoja_042312, glysoja_047186, glysoja_025956, glysoja_023302, glysoja_004294, glysoja_003958, glysoja_044708, glysoja_005464, glysoja_006400, glysoja_006392, glysoja_000772, glysoja_046553, glysoja_011690,
glysoja_046241, glysoja_035914, glysoja_028226, glysoja_032801, glysoja_001770, glysoja_025468, glysoja_043717, glysoja_043881, glysoja_017285, glysoja_036967, glysoja_007399, glysoja_009281, glysoja_026338, glysoja_015787, glysoja_028940, glysoja_007842, glysoja_046333, glysoja_022178, glysoja_004735, glysoja_021230, glysoja_040100, glysoja_039907, glysoja_011327, glysoja_035653, glysoja_037269,
glysoja_015203, glysoja_006599, glysoja_044016, glysoja_042473, glysoja_009653, glysoja_029132, glysoja_032832, glysoja_020195, glysoja_007301, glysoja_006381, glysoja_035217, glysoja_042313, glysoja_029754, glysoja_020001, glysoja_016166, glysoja_015270, glysoja_024346, glysoja_047621, glysoja_024169, glysoja_032303, glysoja_003885, glysoja_049590, glysoja_032121, glysoja_049996, glysoja_039493,
glysoja_006773, glysoja_016365, glysoja_005570, glysoja_015026, glysoja_033330, glysoja_004876, glysoja_026373, glysoja_041274, glysoja_000378, glysoja_014695, glysoja_043409, glysoja_013264, glysoja_016560, glysoja_049543, glysoja_018906, glysoja_000969, glysoja_046145, glysoja_021700, glysoja_024279, glysoja_046608, glysoja_014068, glysoja_007531, glysoja_030436, glysoja_005282, glysoja_025866,
glysoja_014453, glysoja_027752, glysoja_002967, glysoja_036233, glysoja_006167, glysoja_007846, glysoja_012111, glysoja_001967, glysoja_009304, glysoja_033445, glysoja_035696, glysoja_009919, glysoja_024747, glysoja_032166, glysoja_040869, glysoja_032430, glysoja_008383, glysoja_039729, glysoja_019553, glysoja_039763, glysoja_050297, glysoja_015541, glysoja_004385, glysoja_034540, glysoja_028270,
glysoja_008171, glysoja_005544, glysoja_047312, glysoja_013743, glysoja_025155, glysoja_001959, glysoja_014827, glysoja_033601, glysoja_038415, glysoja_041662, glysoja_000299, glysoja_038917, glysoja_038595, glysoja_032990, glysoja_039253, glysoja_035096, glysoja_009879, glysoja_035467, glysoja_032258, glysoja_016052, glysoja_041028, glysoja_014781, glysoja_006111, glysoja_014855, glysoja_036750,
glysoja_025084, glysoja_005706, glysoja_023616, glysoja_041866, glysoja_008173, glysoja_039842, glysoja_012836, glysoja_032724, glysoja_020291, glysoja_045210, glysoja_026347, glysoja_024846, glysoja_031477, glysoja_000267, glysoja_014555, glysoja_030894, glysoja_048686, glysoja_037884, glysoja_006984, glysoja_012428, glysoja_028404, glysoja_019041, glysoja_016463, glysoja_037386, glysoja_002587,
glysoja_047479, glysoja_035388, glysoja_002385, glysoja_030961, glysoja_016357, glysoja_015703, glysoja_033948, glysoja_014632, glysoja_037194, glysoja_020440, glysoja_049157, glysoja_003696, glysoja_025342, glysoja_042159, glysoja_006360, glysoja_042892, glysoja_025891, glysoja_045711, glysoja_041954, glysoja_041336, glysoja_006691, glysoja_015467, glysoja_044894, glysoja_024238, glysoja_050047,
glysoja_029300, glysoja_030560, glysoja_014946, glysoja_041533, glysoja_020290, glysoja_039261, glysoja_015492, glysoja_014418, glysoja_041952, glysoja_031692, glysoja_006833, glysoja_001262, glysoja_026662, glysoja_010225, glysoja_011678, glysoja_015745, glysoja_019525, glysoja_035572, glysoja_035182, glysoja_040539, glysoja_028498, glysoja_033973, glysoja_034723, glysoja_013763, glysoja_032986,
glysoja_004956, glysoja_015554, glysoja_040678, glysoja_035536, glysoja_019868, glysoja_049394, glysoja_000111, glysoja_023059, glysoja_037862, glysoja_023509, glysoja_039785, glysoja_039749, glysoja_048758, glysoja_004103, glysoja_029000, glysoja_008766, glysoja_029034, glysoja_032932, glysoja_046760, glysoja_050272, glysoja_011441, glysoja_007212, glysoja_033593, glysoja_034517, glysoja_045480,
glysoja_040465, glysoja_006713, glysoja_021132, glysoja_042984, glysoja_025518, glysoja_007571, glysoja_026256, glysoja_034887, glysoja_008781, glysoja_004700, glysoja_006318, glysoja_024174, glysoja_027661, glysoja_012855, glysoja_029798, glysoja_031293, glysoja_011565, glysoja_044583, glysoja_011832, glysoja_022179, glysoja_001565, glysoja_030361, glysoja_049075, glysoja_029851, glysoja_020299,
glysoja_041291, glysoja_003737, glysoja_049250, glysoja_034069, glysoja_018018, glysoja_006919, glysoja_025469, glysoja_005823, glysoja_032824, glysoja_012177, glysoja_043299, glysoja_023454, glysoja_036880, glysoja_005520, glysoja_017050, glysoja_009625, glysoja_045153, glysoja_034086, glysoja_000541, glysoja_001704, glysoja_031370
